One subsystem of Penicillium chrysogenum genome-scale model (ModelSEED/ModelSEEDDatabase), a genome-scale metabolic model of Penicillium chrysogenum: 16 reactions.

- D-xylose + NADPH ⇌ NADP(+) + xylitol in the cytosol. xylitol:NADP+ oxidoreductase (EC 1.1.1.21), no gene assigned.
- D-arabinitol + NADP(+) → D-xylulose + NADPH in the cytosol. D-arabitol dehydrogenase (EC 1.1.1.11), no gene assigned.
- D-xylulose + NADH ⇌ NAD(+) + xylitol in the cytosol. xylitol:NAD+ 2-oxidoreductase (D-xylulose-forming) (EC 1.1.1.9), no gene assigned.
- D-arabinitol + NAD(+) → D-xylulose + NADH in the cytosol. D-arabinitol:NAD 4-oxidoreductase (EC 1.1.1.11), no gene assigned.
- ATP + D-xylulose → ADP + D-xylulose 5-phosphate in the cytosol. ATP:D-xylulose 5-phosphotransferase (EC 2.7.1.17), no gene assigned.
- D-xylulose 5-phosphate ⇌ L-ribulose 5-phosphate in the cytosol. L-ribulose-5-phosphate 4-epimerase (EC 5.1.3.4), no gene assigned.
- 2-deoxy-D-gluconic acid + NAD(+) ⇌ 3-dehydro-2-deoxy-D-gluconate + NADH in the cytosol. 2-deoxy-D-gluconate:NAD+ 3-oxidoreductase (EC 1.1.1.125), no gene assigned.
- L-arabinitol + NAD(+) ⇌ L-xylulose + NADH in the cytosol. L-arabinitol:NAD+ 4-oxidoreductase (L-xylulose-forming) (EC 1.1.1.12), no gene assigned.
- L-xylulose + NADPH ⇌ NADP(+) + xylitol in the cytosol. xylitol:NADP+ 4-oxidoreductase (L-xylulose-forming) (EC 1.1.1.10), no gene assigned.
- D-arabinose + NADP(+) → D-arabinono-1,4-lactone + NADPH in the cytosol. D-arabinose:NADP+ 1-oxidoreductase (EC 1.1.1.117), no gene assigned.
- D-arabinose + NAD(+) → D-arabinono-1,4-lactone + NADH in the cytosol. D-arabinose:NAD+ 1-oxidoreductase (EC 1.1.1.116), no gene assigned.
- D-arabinose + NADPH → D-arabinitol + NADP(+) in the cytosol. aldehyde reductase (EC 1.1.1.21), no gene assigned.
- L-arabinose + NADPH → L-arabinitol + NADP(+) in the cytosol. L-arabitol:NADP+ 1-oxidoreductase (EC 1.1.1.21), no gene assigned.
- ATP + L-ribulose → ADP + L-ribulose 5-phosphate in the cytosol. ATP:L-ribulose 5-phosphotransferase (EC 2.7.1.16), no gene assigned.
- UDP-D-glucuronate → beta-D-glucosiduronic acids + UDP in the cytosol. UDP-glucuronosyltransferase (EC 2.4.1.17), no gene assigned.
- beta-D-glucosiduronic acids → D-glucuronate in the cytosol. beta-glucuronidase (EC 3.2.1.31), no gene assigned.

Subsystem: Pentose and glucuronate interconversions